PLC beta mediated events

Organism: Dictyostelium discoideum
Source: Reactome R-DDI-112043

Inferred computationally, by protein orthology, from the curated human pathway; names of forms and residue numbers follow that pathway's proteins.

PMID: 1335363, 16183910, 9218123

Part of: G-protein mediated events
Child pathways:
- Ca-dependent events

Steps (the source gives no order):

(1) PIP2 hydrolysis
PIP2 [plasma membrane] + H2O [cytosol] -> DAGs [plasma membrane] + IP3 [cytosol]
Enzyme or catalyst: Activated PLC beta 1/4 [plasma membrane], phosphatidylinositol-4,5-bisphosphate phospholipase C activity (EC 3.1.4.11)
Where:
  PIP2 = 1-phosphatidyl-1D-myo-inositol 4,5-bisphosphate(5-)
  DAGs = diglyceride
  IP3 = 1D-myo-inositol 1,4,5-trisphosphate(6-)
  Activated PLC beta 1/4 = complex of G protein alpha:GTP complex, PLC-beta
  G protein alpha:GTP complex = complex of G-protein alpha (q/11/14/15), GTP
  G-protein alpha (q/11/14/15) = any of Homologues of GNA11, Homologues of GNA14
  Homologues of GNA11 = any of GNA11 (gpaB), GNA11 (gpaA), GNA11 (gpaD), GNA11 (gpaE), GNA11 (gpaF), GNA11 (gpaG), GNA11 (gpaH), GNA11 (gpaC), GNA11 (gbqA), GNA11 (gpaL), GNA11 (gpaJ), GNA11 (gpaK)
  Homologues of GNA14 = any of GNA14 (gpaB), GNA14 (gpaA), GNA14 (gpaD), GNA14 (gpaE), GNA14 (gpaF), GNA14 (gpaG), GNA14 (gpaH), GNA14 (gpaC), GNA14 (gbqA), GNA14 (gpaL), GNA14 (gpaJ), GNA14 (gpaK)
  PLC-beta = any of PLCB1, PLCB2, PLCB3, PLCB4
PMID: 11118617

(2) Inactivation of PLC beta
Activated PLC beta 1/4 [plasma membrane] + H2O [cytosol] -> PLC-beta [cytosol] + G-protein alpha:GDP [plasma membrane] + Pi [cytosol]
Where:
  G-protein alpha:GDP = complex of G-protein alpha (q/11/14/15), GDP
PMID: 1322796

Genes (sub-pathways included) (21): DDB_G0292858, acaA, gbqA, glkA, gpaA, gpaB, gpaC, gpaD, gpaE, gpaF, gpaG, gpaH, gpaJ, gpaK, gpaL, pkaC, pkaD, pkaR, pkgD, plc, regA